Tricarboxylic acid cycle in Paenibacillus ferrarius

Class: Carbohydrate metabolism. Proteins placed by automatic annotation (unreviewed entries).

Sub-pathway: (S)-malate from fumarate
Step 1 of 1: fumarate hydratase (EC 4.2.1.2). Genes: fumC (BC351_21090, A0A1V4HNR4)
  (S)-malate = fumarate + H2O [RHEA:12460]

Sub-pathway: oxaloacetate from (S)-malate (quinone route)
Step 1 of 1: malate dehydrogenase (quinone) (EC 1.1.5.4). Genes: mqo (BC351_36880, A0A1V4HCX7)
  (S)-malate + a quinone = a quinol + oxaloacetate [RHEA:46012]

Sub-pathway: isocitrate from oxaloacetate
Step 1 of 2: citrate synthase (unknown stereospecificity) (EC 2.3.3.16); citrate (Si)-synthase (EC 2.3.3.1). Genes: BC351_12640 (A0A1V4H6H5), BC351_22570 (A0A1V4HMM3), BC351_02115 (A0A1V4HTZ8)
  oxaloacetate + acetyl-CoA + H2O = citrate + CoA + H(+) [RHEA:16845]
Step 2 of 2: aconitate hydratase (EC 4.2.1.3); 2-methylisocitrate dehydratase (EC 4.2.1.99). Genes: BC351_20405 (A0A1V4HP99)
  citrate = D-threo-isocitrate [RHEA:10336]
  (2S,3R)-3-hydroxybutane-1,2,3-tricarboxylate = 2-methyl-cis-aconitate + H2O [RHEA:17941]

Sub-pathway: succinate from succinyl-CoA (ligase route)
Step 1 of 1: succinate--CoA ligase (ADP-forming) (EC 6.2.1.5); succinate--CoA ligase (GDP-forming) (EC 6.2.1.4). Genes: sucD (BC351_01370, A0A1V4HSJ9), sucC (BC351_01365, A0A1V4HT01)
  succinate + ATP + CoA = succinyl-CoA + ADP + phosphate [RHEA:17661]
  GTP + succinate + CoA = succinyl-CoA + GDP + phosphate [RHEA:22120]
